L-proline degradation into L-glutamate in Spirosoma sordidisoli

Class: Amino-acid degradation. Proteins placed by automatic annotation (unreviewed entries).

Sub-pathway: L-glutamate from L-proline
Step 2 of 2: L-glutamate gamma-semialdehyde dehydrogenase (EC 1.2.1.88). Genes: pruA (EQG79_17970, A0A4Q2UGI9)
  L-glutamate 5-semialdehyde + NAD(+) + H2O = L-glutamate + NADH + 2 H(+) [RHEA:30235]
